Hormone signaling - Pygoscelis adeliae (Adelie penguin)
KEGG pathway padl04081
Organism: Pygoscelis adeliae (Adelie penguin) (Eukaryotes > Animals > Birds > other Neoaves)
Projected from a reference pathway through KEGG orthologs, so not all of it need apply to this organism.
Only part of this genome's gene assignments is listed here.
Class: Environmental Information Processing > Signaling molecules and interaction

## Interactions and regulation (reference wiring, genes placed by orthology)
- TRH activates TRHR/103919340 [TRHR].
- TRHR/103919340 [TRHR] activates GNAQ group (GNAQ, GNA11, GNA14, GNB1, GNB3, GNB4, GNB5, GNG2, GNG4, GNG5, GNG7, GNG11, GNG12, GNG13, GNGT2).
- GNAQ group activates PLCB4/PLCB1/PLCB2.
- NPPA activates NPR3.
- NPR3 activates GNAI1 group (GNAI1, GNAO1, GNB1, GNB3, GNB4, GNB5, GNG2, GNG4, GNG5, GNG7, GNG11, GNG12, GNG13, GNGT2, 103917177 [GNAI], 103924080 [GNAI], 103924081 [GNAI]).
- GNAI1 group inhibits ADCY1 group (ADCY1, ADCY2, ADCY5, ADCY7, ADCY8, ADCY9).
- ADCY1 group activates 3',5'-Cyclic AMP.
- 3',5'-Cyclic AMP activates PRKACB.
- Urodilatin activates NPR3.
- SST activates SSTR1 group (SSTR1, SSTR2, SSTR3, SSTR5).
- SSTR1 group activates GNAI1 group.
- GNRH1 activates GNRHR.
- GNRHR activates GNAQ group and GNAS group (GNAS, GNB1, GNB3, GNB4, GNB5, GNG2, GNG4, GNG5, GNG7, GNG11, GNG12, GNG13, GNGT2).
- GNAS group activates ADCY1 group.
- CRH/UCN3 activates CRHR1/CRHR2.
- CRHR1/CRHR2 activates GNAQ group, GNAI1 group and GNAS group.
- GHRHR activates GNAS group.
- NPPC/103921090 [NPPC] activates NPR2/103921085 [NPR2] and NPR3.
- NPR2/103921085 [NPR2] activates 3',5'-Cyclic GMP.
- 3',5'-Cyclic GMP activates PRKG2.
- L-Noradrenaline/L-Adrenaline activates ADRA1A/ADRA1B/ADRA1D, ADRA2A/ADRA2C and ADRB1/ADRB2/ADRB3.
- ADRB1/ADRB2/ADRB3 activates GNAS group and GNAI1 group.
- ADRA2A/ADRA2C activates GNAI1 group.
- ADRA1A/ADRA1B/ADRA1D activates GNAQ group.
- PRLH activates PRLHR/103912354 [PRLHR]/103925212 [PRLHR].
- PRLHR/103912354 [PRLHR]/103925212 [PRLHR] activates GNAQ group and GNAI1 group.
- HCRTR2 activates GNAQ group and GNAS group.
- AGT activates AGTR1 and AGTR2.
- AGTR2 activates GNAI1 group.
- GNAI1 group activates NOS1.
- AGTR1 activates GNAQ group.
- Dopamine activates DRD1 group (DRD1, DRD5, 103913109 [DRD5], 103913886 [DRD5]), DRD2/DRD3/DRD4 and the complex of DRD1 + DRD2.
- DRD2/DRD3/DRD4 activates GNAI1 group.
- DRD1 group activates GNAS group.
- DRD1 activates GNAQ group.
- DRD1 binds DRD2.
- PMCH activates 103916774 [MCHR1]/103917649 [MCHR1].
- 103916774 [MCHR1]/103917649 [MCHR1] activates GNAQ group and GNAI1 group.
- OXTR activates GNAQ group.
- AVPR1A/AVPR1B activates GNAS group.
- 103920003 [AVPR2] activates GNAQ group.
- IGF1/IGF2 activates IGF1R.
- IGF1R activates IRS1/IRS4.
- IRS1/IRS4 activates PIK3CA group (PIK3CA, PIK3CB, PIK3CD, PIK3R3, PIK3R1, PIK3R2).
- INS activates INSR.
- INSR activates IRS1/IRS4.
- GCG/103923821 [GCG] activates 103916901 [GCGR].
- 103916901 [GCGR] activates GNAS group and GNAQ group.
- PENK activates OPRD1 group (OPRD1, OPRK1, OPRM1, OPRL1).
- OPRD1 group activates GNAQ group and GNAI1 group.
- TSHB/CGA activates TSHR.
- TSHR activates GNAS group and GNAQ group.
- 103926084 [GH] activates GHR.
- GHR activates JAK2.
- beta-Endorphin activates OPRD1 group.
- IAPP activates CALCR/RAMP1/RAMP3.
- CALCR/RAMP1/RAMP3 activates GNAS group.
- GHRL activates GHSR/103919200 [GHSR].
- GHSR/103919200 [GHSR] activates GNAS group and GNAQ group.
- FSHB/CGA activates FSHR.
- FSHR activates GNAS group.
- 3',5'-Cyclic AMP activates RAPGEF3/RAPGEF4.
- CGA activates LHCGR.
- LHCGR activates GNAS group and GNAQ group.
- alpha-Melanotropin/beta-Melanotropin/gamma-Melanotropin activates MC2R group (MC2R, MC3R, MC4R, MC5R).
- MC2R group activates GNAS group, GNAI1 group and GNAQ group.
- Corticotropin activates MC2R group.
- 103925398 [GUCA2] activates GUCY2C.
- GUCY2C activates 3',5'-Cyclic GMP.
- CCK activates CCKAR.
- CCKAR activates GNAQ group and GNA12 group (GNA12, GNA13, GNB1, GNB3, GNB4, GNB5, GNG2, GNG4, GNG5, GNG7, GNG11, GNG12, GNG13, GNGT2).
- GNA12 group activates RHOA.
- PRL activates PRLR.
- PRLR activates JAK2.
- JAK2 activates STAT3.
- Triiodothyronine activates THRB.
- VIP activates VIPR1 group (VIPR1, VIPR2, 103924723 [VIPR1], 103926081 [VIPR1]).
- VIPR1 group activates GNAS group, GNAI1 group and GNAQ group.
- Glucagon-like peptide 1 activates GLP1R.
- GLP1R activates GNAS group and GNAQ group.
- CALCB activates CALCR.
- CALCR activates GNAS group, GNAI1 group and GNAQ group.
- Triiodothyronine activates ITGAV/ITGB3.
- ITGAV/ITGB3 activates PLCB4/PLCB1/PLCB2 and SRC.
- Thyroxine activates ITGAV/ITGB3.
- Calcitonin gene-related peptide 1/Calcitonin gene-related peptide 2 activates CALCR.
- MLN activates MLNR.
- Estradiol-17beta activates ESR1/ESR2 and GPER1.
- GPER1 activates GNAS group.
- ESR1/ESR2 activates SRC.
- SRC activates PIK3CA group.
- SMAD1/SMAD5/SMAD9 activates SMAD4.
- PTH activates PTH1R/103913882 [PTH1R].
- PTH1R/103913882 [PTH1R] activates GNAQ group and GNAS group.
- PTHLH activates PTH1R/103913882 [PTH1R].
- ADIPOQ activates ADIPOR2/ADIPOR1.
- ADIPOR2/ADIPOR1 activates APPL1.
- APPL1 activates STK11.
- THPO activates MPL.
- MPL activates JAK2.
- LEPR activates JAK2.

## Genes
- PIK3CA (103914966): LOW QUALITY PROTEIN: phosphatidylinositol 4,5-bisphosphate 3-kinase catalytic subunit alpha isoform [K00922; EC 2.7.1.153]
- PIK3CB (103917840): phosphatidylinositol 4,5-bisphosphate 3-kinase catalytic subunit beta isoform [K00922; EC 2.7.1.153]
- PIK3CD (103917969): phosphatidylinositol 4,5-bisphosphate 3-kinase catalytic subunit delta isoform [K00922; EC 2.7.1.153]
- DIO1 (103913306): LOW QUALITY PROTEIN: type I iodothyronine deiodinase [K01562; EC 1.21.99.4]
- PIK3R3 (103919124): phosphatidylinositol 3-kinase regulatory subunit gamma [K02649]
- PIK3R1 (103919717): phosphatidylinositol 3-kinase regulatory subunit alpha isoform X1 [K02649]
- PIK3R2 (103926435): phosphatidylinositol 3-kinase regulatory subunit beta [K02649]
- ADRA1A (103913086): alpha-1A adrenergic receptor [K04135]
- ADRA1B (103912252): alpha-1B adrenergic receptor [K04136]
- ADRA1D (103923499): alpha-1D adrenergic receptor [K04137]
- ADRA2A (103918576): alpha-2A adrenergic receptor [K04138]
- ADRA2C (103920994): alpha-2C adrenergic receptor [K04140]
- ADRB1 (103918669): LOW QUALITY PROTEIN: beta-1 adrenergic receptor [K04141]
- ADRB2 (103912309): beta-2 adrenergic receptor [K04142]
- ADRB3 (103912369): beta-3 adrenergic receptor [K04143]
- DRD1 (103912233): D(1A) dopamine receptor [K04144]
- DRD2 (103921539): D(2) dopamine receptor isoform X1 [K04145]
- DRD3 (103921515): D(3) dopamine receptor [K04146]
- DRD4 (103925149): D(4) dopamine receptor [K04147]
- AGTR1 (103913836): type-1 angiotensin II receptor [K04166]
- AGTR2 (103923355): type-2 angiotensin II receptor [K04167]
- CCKAR (103914702): cholecystokinin receptor type A [K04194]
- MC2R (103912328): LOW QUALITY PROTEIN: adrenocorticotropic hormone receptor [K04200]
- MC3R (103919280): melanocortin receptor 3 [K04201]
- MC4R (103919218): melanocortin receptor 4 [K04202]
- MC5R (103912269): melanocortin receptor 5 [K04203]
- OPRD1 (103916913): LOW QUALITY PROTEIN: delta-type opioid receptor [K04213]
- OPRK1 (103923653): kappa-type opioid receptor [K04214]
- OPRM1 (103917049): mu-type opioid receptor [K04215]
- OPRL1 (103919325): nociceptin receptor [K04216]
- SSTR1 (103912952): somatostatin receptor type 1 [K04217]
- SSTR2 (103914928): somatostatin receptor type 2 [K04218]
- SSTR3 (103924147): somatostatin receptor type 3 [K04219]
- SSTR5 (103921447): somatostatin receptor type 5 [K04221]
- AVPR1A (103920050): vasopressin V1a receptor [K04226]
- AVPR1B (103919844): vasopressin V1b receptor [K04227]
- 103920003: [Arg8]-vasotocin receptor-like [K04228]
- OXTR (103913592): oxytocin receptor [K04229]
- HCRTR2 (103924620): orexin receptor type 2 [K04239]
- GPER1 (103913519): G-protein coupled estrogen receptor 1 [K04246]
- FSHR (103924987): follicle-stimulating hormone receptor [K04247]
- LHCGR (103925033): lutropin-choriogonadotropic hormone receptor [K04248]
- TSHR (103912982): thyrotropin receptor isoform X1 [K04249]
- GNRHR (103914819): gonadotropin-releasing hormone receptor [K04280]
- TRHR (103916184): thyrotropin-releasing hormone receptor [K04282]
- 103919340: thyrotropin-releasing hormone receptor-like [K04282]
- 103919200: LOW QUALITY PROTEIN: growth hormone secretagogue receptor type 1-like [K04284]
- GHSR (103924980): growth hormone secretagogue receptor type 1 [K04284]
- 103912354: prolactin-releasing peptide receptor-like [K04314]
- PRLHR (103918551): prolactin-releasing peptide receptor [K04314]
- 103925212: prolactin-releasing peptide receptor-like [K04314]
- 103916774: melanin-concentrating hormone receptor 1-like [K04320]
- 103917649: melanin-concentrating hormone receptor 1-like [K04320]
- PRKACB (103925217): cAMP-dependent protein kinase catalytic subunit beta [K04345; EC 2.7.11.11]
- GNA12 (103913532): LOW QUALITY PROTEIN: guanine nucleotide-binding protein subunit alpha-12 [K04346]
- GNG12 (103913977): guanine nucleotide-binding protein G(I)/G(S)/G(O) subunit gamma-12 [K04347]
- RAPGEF4 (103924207): rap guanine nucleotide exchange factor 4 isoform X1 [K04351]
- JAK2 (103924940): tyrosine-protein kinase JAK2 [K04447; EC 2.7.10.2]
- SMAD4 (103916117): mothers against decapentaplegic homolog 4 isoform X1 [K04501]
- RHOA (103925495): transforming protein RhoA [K04513]
- INS (103920695): insulin [K04526]
- INSR (103926439): insulin receptor [K04527; EC 2.7.10.1]
- GNAO1 (103914207): guanine nucleotide-binding protein G(o) subunit alpha [K04534]
- GNB1 (103917927): guanine nucleotide-binding protein G(I)/G(S)/G(T) subunit beta-1 [K04536]
- GNB4 (103914970): guanine nucleotide-binding protein subunit beta-4 [K04538]
- GNB5 (103922797): guanine nucleotide-binding protein subunit beta-5 [K04539]
- GNG4 (103921232): guanine nucleotide-binding protein G(I)/G(S)/G(O) subunit gamma-4 [K04541]
- GNG5 (103925214): guanine nucleotide-binding protein G(I)/G(S)/G(O) subunit gamma-5 [K04542]
- GNG7 (103925819): guanine nucleotide-binding protein G(I)/G(S)/G(O) subunit gamma-7 [K04543]
- GNG11 (103922436): guanine nucleotide-binding protein G(I)/G(S)/G(O) subunit gamma-11 [K04546]
- GNG13 (103921442): guanine nucleotide-binding protein G(I)/G(S)/G(O) subunit gamma-13 [K04547]
- GNGT2 (103922065): guanine nucleotide-binding protein G(I)/G(S)/G(O) subunit gamma-T2 [K04549]
- CALCR (103922379): calcitonin receptor [K04576]
- CRHR1 (103926077): corticotropin-releasing factor receptor 1 [K04578]
- CRHR2 (103924739): corticotropin-releasing factor receptor 2 [K04579]
- GLP1R (103922868): glucagon-like peptide 1 receptor [K04581]
- 103916901: glucagon receptor-like [K04583]
- GHRHR (103924738): growth hormone-releasing hormone receptor [K04584]
- 103913882: parathyroid hormone/parathyroid hormone-related peptide receptor-like [K04585]
- PTH1R (103924700): parathyroid hormone/parathyroid hormone-related peptide receptor [K04585]
- VIPR1 (103924721): vasoactive intestinal polypeptide receptor 1 [K04589]
- 103924723: vasoactive intestinal polypeptide receptor-like [K04589]
- 103926081: vasoactive intestinal polypeptide receptor 1-like [K04589]
- VIPR2 (103921856): LOW QUALITY PROTEIN: vasoactive intestinal polypeptide receptor 2 [K04590]
- 103917177: guanine nucleotide-binding protein G(i) subunit alpha [K04630]
- GNAI1 (103920595): guanine nucleotide-binding protein G(i) subunit alpha-1 [K04630]
- 103924080: guanine nucleotide-binding protein G(i) subunit alpha [K04630]
- 103924081: guanine nucleotide-binding protein G(i) subunit alpha [K04630]
- GNAS (103919293): guanine nucleotide-binding protein G(s) subunit alpha isoform X1 [K04632]
- GNAQ (103920383): guanine nucleotide-binding protein G(q) subunit alpha [K04634]
- GNA11 (103923466): guanine nucleotide-binding protein subunit alpha-11 [K04635]
- GNA14 (103920384): guanine nucleotide-binding protein subunit alpha-14 [K04636]
- GNA13 (103916715): guanine nucleotide-binding protein subunit alpha-13 [K04639]
- AMH (103921165): muellerian-inhibiting factor [K04665]
- BMPR1A (103925849): bone morphogenetic protein receptor type-1A [K04673; EC 2.7.11.30]
- ACVR1 (103925325): activin receptor type-1 [K04675; EC 2.7.11.30]
- SMAD1 (103920885): mothers against decapentaplegic homolog 1 [K04676]
- STAT3 (103920524): signal transducer and activator of transcription 3 isoform X1 [K04692]
- LEPR (103913974): leptin receptor [K05062]
- GHR (103917288): growth hormone receptor [K05080]
- PRLR (103912213): prolactin receptor isoform X1 [K05081]
- MPL (103925226): thrombopoietin receptor [K05082]
- IGF1R (103914830): insulin-like growth factor 1 receptor [K05087; EC 2.7.10.1]
- CCK (103914447): cholecystokinin [K05226]
- PMCH (103924426): pro-melanin-concentrating hormone [K05229]
- SST (103916577): somatostatin [K05237]
- FSHB (103925748): follitropin subunit beta [K05250]
- TSHB (103923539): thyrotropin subunit beta [K05251]
- GNRH1 (103913092): gonadotropin-releasing hormone [K05252]
- TRH (103913602): thyrotropin-releasing hormone [K05253]
- GHRL (103913611): ghrelin [K05254]
- CRH (103926247): corticotropin-releasing hormone [K05256]
- UCN3 (103920838): urocortin 2/3 [K05257]
- GIP (103922080): gastric inhibitory polypeptide [K05258]
- GCG (103918136): glucagon [K05259]
- 103923821: glucagon [K05259]
- PTH (103925729): parathyroid hormone [K05261]
- VIP (103917046): vasoactive intestinal peptide [K05264]
- MLN (103919875): motilin [K05265]
- MLNR (103913487): LOW QUALITY PROTEIN: motilin receptor [K05266]
- PRLH (103914436): prolactin-releasing peptide [K05269]
- 103926084: somatotropin [K05438]
- PRL (103919057): prolactin [K05439]
- IGF1 (103924427): insulin-like growth factor 1 [K05459]
- SRC (103912412): proto-oncogene tyrosine-protein kinase Src [K05704; EC 2.7.10.2]
- 103913109: D(1) dopamine receptor-like [K05840]
- 103913886: D(1C) dopamine receptor-like [K05840]
- DRD5 (103920961): D(1B) dopamine receptor [K05840]
- PLCB4 (103913124): 1-phosphatidylinositol 4,5-bisphosphate phosphodiesterase beta-4 isoform X1 [K05858; EC 3.1.4.11]
- PLCB1 (103913125): 1-phosphatidylinositol 4,5-bisphosphate phosphodiesterase beta-1 [K05858; EC 3.1.4.11]
- PLCB2 (103924964): 1-phosphatidylinositol 4,5-bisphosphate phosphodiesterase beta-2 isoform X1 [K05858; EC 3.1.4.11]
- ITGAV (103921674): LOW QUALITY PROTEIN: integrin alpha-V [K06487]
- ITGB3 (103926075): integrin beta-3 isoform X1 [K06493]
- THPO (103925631): thrombopoietin [K06854]
- IRS4 (103920154): insulin receptor substrate 4 [K07187]
- ADIPOQ (103926023): adiponectin [K07296]
- ADIPOR2 (103924368): adiponectin receptor [K07297]
- ADIPOR1 (103926260): adiponectin receptor [K07297]
- STK11 (103922944): serine/threonine-protein kinase STK11 [K07298; EC 2.7.11.1]
- GNB3 (103920938): guanine nucleotide-binding protein G(I)/G(S)/G(T) subunit beta-3 [K07825]
- GNG2 (103915987): guanine nucleotide-binding protein G(I)/G(S)/G(O) subunit gamma-2 [K07826]
- RAPGEF3 (103914893): Rap guanine nucleotide exchange factor 3 [K08014]
- IAPP (103924337): islet amyloid polypeptide [K08039]
- ADCY1 (103916246): adenylate cyclase type 1 [K08041; EC 4.6.1.1]
- ADCY2 (103915154): adenylate cyclase type 2 [K08042; EC 4.6.1.1]
- ADCY5 (103919638): LOW QUALITY PROTEIN: adenylate cyclase type 5 [K08045; EC 4.6.1.1]
- ADCY7 (103913801): adenylate cyclase type 7 [K08047; EC 4.6.1.1]
- ADCY8 (103916382): LOW QUALITY PROTEIN: adenylate cyclase type 8 [K08048; EC 4.6.1.1]
- ADCY9 (103917604): adenylate cyclase type 9 [K08049; EC 4.6.1.1]
- SLC16A10 (103918998): monocarboxylate transporter 10 [K08187]
- SLC16A2 (103916357): monocarboxylate transporter 8 [K08231]
- THRB (103917082): thyroid hormone receptor beta [K08362]
- RAMP1 (103921661): receptor activity-modifying protein 1 [K08447]
- RAMP3 (103916224): receptor activity-modifying protein 3 [K08449]
- CGA (103924571): glycoprotein hormones alpha chain [K08522]
- ESR1 (103917043): estrogen receptor [K08550]
- ESR2 (103924234): estrogen receptor beta [K08551]
- APPL1 (103915480): DCC-interacting protein 13-alpha [K08733]
- 103924339: solute carrier organic anion transporter family member 1C1-like [K08747]
- 103924485: solute carrier organic anion transporter family member 1C1-like [K08747]
- AGT (103921248): angiotensinogen [K09821]
- GUCY2C (103915916): heat-stable enterotoxin receptor [K12320; EC 4.6.1.2]
- NPR2 (103917675): atrial natriuretic peptide receptor 2 [K12324; EC 4.6.1.2]
- 103921085: atrial natriuretic peptide receptor 1-like [K12324; EC 4.6.1.2]
- NPR3 (103912207): atrial natriuretic peptide clearance receptor [K12325]
- CALCB (103923802): calcitonin [K12332]
- NPPA (103917988): natriuretic peptide A [K12334]
- NPPC (103917989): natriuretic peptide C [K12336]
- 103921090: natriuretic peptide C [K12336]
- NOS1 (103913684): nitric oxide synthase, brain [K13240; EC 1.14.13.39]
- BMPR1B (103919510): bone morphogenetic protein receptor type-1B [K13578; EC 2.7.11.30]
- IGF2 (103920755): insulin-like growth factor 2 [K13769]
- SLC40A1 (103926166): solute carrier family 40 member 1 [K14685]
- HEPH (103925540): hephaestin isoform X1 [K14735; EC 1.16.3.1]
- HEPHL1 (103926041): hephaestin [K14735; EC 1.16.3.1]
- IRS1 (103917904): insulin receptor substrate 1 [K16172]
- SMAD5 (103915773): mothers against decapentaplegic homolog 5 [K16790]
- SMAD9 (103920069): mothers against decapentaplegic homolog 9 [K16791]
- DIO2 (103912981): LOW QUALITY PROTEIN: type II iodothyronine deiodinase [K17904; EC 1.21.99.4]
- PENK (103923672): proenkephalin-A [K18832]
- PRKG2 (103913713): cGMP-dependent protein kinase 2 isoform X1 [K19477; EC 2.7.11.12]
- PTHLH (103917234): parathyroid hormone-related hormone [K22608]
- 103925398: guanylate cyclase activator 2 [K25556]
